Organism: Carpinus fangiana
Source: MapMan bin assignment (PLAZA 5.0)

Genes assigned to this bin (1):
- Cfa013855

MapMan bin: Secondary metabolism > phenolics > flavonoid biosynthesis > anthocyanidins > dihydroflavonol 4-reductase
Identifier: 9.2.2.10.1
Parent bin: Secondary metabolism > phenolics > flavonoid biosynthesis > anthocyanidins
